Organism: Blastomyces percursus. Proteins placed by automatic annotation (unreviewed entries).

Member: tetrahydrofolate synthase (EC 6.3.2.17). Genes: ACJ73_09484 (A0A1J9Q982), ACJ73_02207 (A0A1J9QD70)
  (6S)-5,6,7,8-tetrahydrofolyl-(gamma-L-Glu)(n) + L-glutamate + ATP = (6S)-5,6,7,8-tetrahydrofolyl-(gamma-L-Glu)(n+1) + ADP + phosphate + H(+) [RHEA:10580]
Other members. Genes: ACJ73_06025 (A0A1J9Q273)

Pathway: tetrahydrofolylpolyglutamate biosynthesis (cofactor biosynthesis) in Blastomyces percursus.
